# Cellular respiration > oxidative phosphorylation > cytochrome c > CCM cytochrome c maturation system (system I) > apocytochrome-heme assembly complex > component CcmFn

Organism: Cucumis sativus
Source: MapMan bin assignment (MapMan store resource 536)

Genes assigned to this bin (2):
- csav3_ung210090
- yp_004849326.1

Identifier: 2.4.4.2.3.2
Parent bin: Cellular respiration > oxidative phosphorylation > cytochrome c > CCM cytochrome c maturation system (system I) > apocytochrome-heme assembly complex
